Glycerophospholipid metabolism in Ignavibacterium album JCM 16511
Subsystem of EMBL GEMs Ignavibacterium album JCM 16511, a genome-scale metabolic model of Ignavibacterium album JCM 16511. It holds 134 reactions and 16 genes.
The model file names no subsystems; reactions are grouped by the subsystem or pathway that their identifiers have in BiGG, VMH, KEGG or MetaCyc, so a group may be only a fragment of its pathway.

reaction | equation | compartment | EC | gene rule | PMID
ACPPAT120: Acyl-(acyl carrier protein):phosphate acyltransferase (C12:0) | Dodecanoyl-ACP (n-C12:0ACP) + H+ + Phosphate => Acyl carrier protein + Dodecanoly-phosphate (n-C12:0) | cytosol | - | WP_014560848.1 | -
APG3PAT120: Acyl-phosphate:glycerol-3-phosphate acyltransferase (C12:0) | Dodecanoly-phosphate (n-C12:0) + Glycerol 3-phosphate => 1-dodecanoyl-sn-glycerol 3-phosphate + H+ + Phosphate | cytosol | - | WP_014561934.1 | -
AGPAT120: 1-tetradecanoyl-sn-glycerol 3-phosphate O-acyltransferase (n-C12:0) | 1-dodecanoyl-sn-glycerol 3-phosphate + Dodecanoyl-ACP (n-C12:0ACP) => Acyl carrier protein + 1,2-didodecanoyl-sn-glycerol 3-phosphate | cytosol | 2.3.1.51 | WP_083832050.1 | -
DASYN120: CDP-diacylglycerol synthetase (n-C12:0) | CTP + H+ + 1,2-didodecanoyl-sn-glycerol 3-phosphate => CDP-1,2-didodecanoylglycerol + Diphosphate | cytosol | 2.7.7.41 | WP_014559492.1 or WP_014560364.1 | -
PGSA120: Phosphatidylglycerol synthase (n-C12:0) | CDP-1,2-didodecanoylglycerol + Glycerol 3-phosphate => CMP + H+ + Phosphatidylglycerophosphate (didodecanoyl, n-C12:0) | cytosol | 2.7.8.5 | WP_014560192.1 | -
PGPP120: Phosphatidylglycerol phosphate phosphatase (n-C14:0) | H2O + Phosphatidylglycerophosphate (didodecanoyl, n-C12:0) => Phosphatidylglycerol (didodecanoyl, n-C12:0) + Phosphate | cytosol | 3.1.3.27 | WP_014560193.1 | -
PSSA120: Phosphatidylserine syntase (n-C12:0) | CDP-1,2-didodecanoylglycerol + L-Serine => CMP + H+ + Phosphatidylserine (didodecanoyl, n-C12:0) | cytosol | 2.7.8.8 | WP_014560949.1 | -
PSD120: Phosphatidylserine decarboxylase (n-C12:0) | H+ + Phosphatidylserine (didodecanoyl, n-C12:0) => CO2 + Phosphatidylethanolamine (didodecanoyl, n-C12:0) | cytosol | 4.1.1.65 | WP_014560948.1 | -
APH120: Acylphosphatase (C12:0) | Dodecanoly-phosphate (n-C12:0) + H2O => Dodecanoate (n-C12:0) + 2 H+ + Phosphate | cytosol | - | WP_014561115.1 | -
2AGPEAT120: 2-acyl-glycerophospho-ethanolamine acyltransferase (n-C12:0) | 2-Acyl-sn-glycero-3-phosphoethanolamine (n-C12:0) + ATP + Dodecanoate (n-C12:0) => AMP + Phosphatidylethanolamine (didodecanoyl, n-C12:0) + Diphosphate | cytosol | - | WP_014561541.1 | -
2AGPGAT120: 2-acyl-glycerophospho-glycerol acyltransferase (n-C12:0) | 2-Acyl-sn-glycero-3-phosphoglycerol (n-C12:0) + ATP + Dodecanoate (n-C12:0) => AMP + Phosphatidylglycerol (didodecanoyl, n-C12:0) + Diphosphate | cytosol | - | WP_014561541.1 | -
ACPPAT140: Acyl-(acyl carrier protein):phosphate acyltransferase (C14:0) | H+ + Myristoyl-ACP (n-C14:0ACP) + Phosphate => Acyl carrier protein + Tetradecanoyl-phosphate (n-C14:0) | cytosol | - | WP_014560848.1 | -
APG3PAT140: Acyl-phosphate:glycerol-3-phosphate acyltransferase (C14:0) | Glycerol 3-phosphate + Tetradecanoyl-phosphate (n-C14:0) => 1-tetradecanoyl-sn-glycerol 3-phosphate + H+ + Phosphate | cytosol | - | WP_014561934.1 | -
AGPAT140: 1-tetradecanoyl-sn-glycerol 3-phosphate O-acyltransferase (n-C14:0) | 1-tetradecanoyl-sn-glycerol 3-phosphate + Myristoyl-ACP (n-C14:0ACP) => Acyl carrier protein + 1,2-ditetradecanoyl-sn-glycerol 3-phosphate | cytosol | 2.3.1.51 | WP_083832050.1 | -
DASYN140: CDP-diacylglycerol synthetase (n-C14:0) | CTP + H+ + 1,2-ditetradecanoyl-sn-glycerol 3-phosphate => CDP-1,2-ditetradecanoylglycerol + Diphosphate | cytosol | 2.7.7.41 | WP_014559492.1 or WP_014560364.1 | -
PGSA140: Phosphatidylglycerol synthase (n-C14:0) | CDP-1,2-ditetradecanoylglycerol + Glycerol 3-phosphate => CMP + H+ + Phosphatidylglycerophosphate (ditetradecanoyl, n-C14:0) | cytosol | - | WP_014560192.1 | -
PSSA140: Phosphatidylserine syntase (n-C14:0) | CDP-1,2-ditetradecanoylglycerol + L-Serine => CMP + H+ + Phosphatidylserine (ditetradecanoyl, n-C14:0) | cytosol | - | WP_014560949.1 | -
PSD140: Phosphatidylserine decarboxylase (n-C14:0) | H+ + Phosphatidylserine (ditetradecanoyl, n-C14:0) => CO2 + Phosphatidylethanolamine (ditetradecanoyl, n-C14:0) | cytosol | - | WP_014560948.1 | -
APH140: Acylphosphatase (C14:0) | H2O + Tetradecanoyl-phosphate (n-C14:0) => 2 H+ + Phosphate + Tetradecanoate (n-C14:0) | cytosol | - | WP_014561115.1 | -
2AGPEAT140: 2-acyl-glycerophospho-ethanolamine acyltransferase (n-C14:0) | 2-Acyl-sn-glycero-3-phosphoethanolamine (n-C14:0) + ATP + Tetradecanoate (n-C14:0) => AMP + Phosphatidylethanolamine (ditetradecanoyl, n-C14:0) + Diphosphate | cytosol | - | WP_014561541.1 | -
2AGPGAT140: 2-acyl-glycerophospho-glycerol acyltransferase (n-C14:0) | 2-Acyl-sn-glycero-3-phosphoglycerol (n-C14:0) + ATP + Tetradecanoate (n-C14:0) => AMP + Phosphatidylglycerol (ditetradecanoyl, n-C14:0) + Diphosphate | cytosol | - | WP_014561541.1 | -
ACPPAT141: Acyl-(acyl carrier protein):phosphate acyltransferase (C14:1) | H+ + Phosphate + Cis-tetradec-7-enoyl-[acyl-carrier protein] (n-C14:1) => Acyl carrier protein + Tetradecanoyl-phosphate (n-C14:1) | cytosol | - | WP_014560848.1 | -
APG3PAT141: Acyl-phosphate:glycerol-3-phosphate acyltransferase (C14:1) | Glycerol 3-phosphate + Tetradecanoyl-phosphate (n-C14:1) => 1-tetradec-7-enoyl-sn-glycerol 3-phosphate + H+ + Phosphate | cytosol | - | WP_014561934.1 | -
AGPAT141: 1-tetradec-7-enoyl-sn-glycerol 3-phosphate O-acyltransferase (n-C14:1) | 1-tetradec-7-enoyl-sn-glycerol 3-phosphate + Cis-tetradec-7-enoyl-[acyl-carrier protein] (n-C14:1) => Acyl carrier protein + 1,2-ditetradec-7-enoyl-sn-glycerol 3-phosphate | cytosol | 2.3.1.51 | WP_083832050.1 | -
DASYN141: CDP-diacylglycerol synthetase (n-C14:1) | CTP + H+ + 1,2-ditetradec-7-enoyl-sn-glycerol 3-phosphate => CDP-1,2-ditetradec-7-enoylglycerol + Diphosphate | cytosol | 2.7.7.41 | WP_014559492.1 | -
PGSA141: Phosphatidylglycerol synthase (n-C14:1) | CDP-1,2-ditetradec-7-enoylglycerol + Glycerol 3-phosphate => CMP + H+ + Phosphatidylglycerophosphate (ditetradec-7-enoyl, n-C14:1) | cytosol | - | WP_014560192.1 | -
PSSA141: Phosphatidylserine syntase (n-C14:1) | CDP-1,2-ditetradec-7-enoylglycerol + L-Serine => CMP + H+ + Phosphatidylserine (ditetradec-7-enoyl, n-C14:1) | cytosol | - | WP_014560949.1 | -
PSD141: Phosphatidylserine decarboxylase (n-C14:1) | H+ + Phosphatidylserine (ditetradec-7-enoyl, n-C14:1) => CO2 + Phosphatidylethanolamine (ditetradec-7-enoyl, n-C14:1) | cytosol | - | WP_014560948.1 | -
APH141: Acylphosphatase (C14:1) | H2O + Tetradecanoyl-phosphate (n-C14:1) => 2 H+ + Phosphate + Tetradecenoate (n-C14:1) | cytosol | - | WP_014561115.1 | -
2AGPEAT141: 2-acyl-glycerophospho-ethanolamine acyltransferase (n-C14:1) | 2-Acyl-sn-glycero-3-phosphoethanolamine (n-C14:1) + ATP + Tetradecenoate (n-C14:1) => AMP + Phosphatidylethanolamine (ditetradec-7-enoyl, n-C14:1) + Diphosphate | cytosol | - | WP_014561541.1 | -
2AGPGAT141: 2-acyl-glycerophospho-glycerol acyltransferase (n-C14:1) | 2-Acyl-sn-glycero-3-phosphoglycerol (n-C14:1) + ATP + Tetradecenoate (n-C14:1) => AMP + Phosphatidylglycerol (ditetradec-7-enoyl, n-C14:1) + Diphosphate | cytosol | - | WP_014561541.1 | -
ACPPAT160: Acyl-(acyl carrier protein):phosphate acyltransferase (C16:0) | H+ + Palmitoyl-ACP (n-C16:0ACP) + Phosphate => Acyl carrier protein + Hexadecanoyl-phosphate (n-C16:0) | cytosol | - | WP_014560848.1 | -
APG3PAT160: Acyl-phosphate:glycerol-3-phosphate acyltransferase (C16:0) | Glycerol 3-phosphate + Hexadecanoyl-phosphate (n-C16:0) => 1-hexadecanoyl-sn-glycerol 3-phosphate + H+ + Phosphate | cytosol | - | WP_014561934.1 | -
AGPAT160: 1-hexadecanoyl-sn-glycerol 3-phosphate O-acyltransferase (n-C16:0) | 1-hexadecanoyl-sn-glycerol 3-phosphate + Palmitoyl-ACP (n-C16:0ACP) => Acyl carrier protein + 1,2-dihexadecanoyl-sn-glycerol 3-phosphate | cytosol | 2.3.1.51 | WP_083832050.1 | -
DASYN160: CDP-diacylglycerol synthetase (n-C16:0) | CTP + H+ + 1,2-dihexadecanoyl-sn-glycerol 3-phosphate => CDP-1,2-dihexadecanoylglycerol + Diphosphate | cytosol | 2.7.7.41 | WP_014559492.1 or WP_014560364.1 | -
PGSA160: Phosphatidylglycerol synthase (n-C16:0) | CDP-1,2-dihexadecanoylglycerol + Glycerol 3-phosphate => CMP + H+ + Phosphatidylglycerophosphate (dihexadecanoyl, n-C16:0) | cytosol | 2.7.8.5 | WP_014560192.1 or WP_041294104.1 | -
PSSA160: Phosphatidylserine syntase (n-C16:0) | CDP-1,2-dihexadecanoylglycerol + L-Serine => CMP + H+ + Phosphatidylserine (dihexadecanoyl, n-C16:0) | cytosol | 2.7.8.8 | WP_014560949.1 | -
PSD160: Phosphatidylserine decarboxylase (n-C16:0) | H+ + Phosphatidylserine (dihexadecanoyl, n-C16:0) => CO2 + Phosphatidylethanolamine (dihexadecanoyl, n-C16:0) | cytosol | 4.1.1.65 | WP_014560948.1 | -
APH160: Acylphosphatase (C16:0) | H2O + Hexadecanoyl-phosphate (n-C16:0) => 2 H+ + Hexadecanoate (n-C16:0) + Phosphate | cytosol | - | WP_014561115.1 | -
2AGPEAT160: 2-acyl-glycerophospho-ethanolamine acyltransferase (n-C16:0) | 2-Acyl-sn-glycero-3-phosphoethanolamine (n-C16:0) + ATP + Hexadecanoate (n-C16:0) => AMP + Phosphatidylethanolamine (dihexadecanoyl, n-C16:0) + Diphosphate | cytosol | 2.3.1.40 | WP_014561541.1 | -
2AGPGAT160: 2-acyl-glycerophospho-glycerol acyltransferase (n-C16:0) | 2-Acyl-sn-glycero-3-phosphoglycerol (n-C16:0) + ATP + Hexadecanoate (n-C16:0) => AMP + Phosphatidylglycerol (dihexadecanoyl, n-C16:0) + Diphosphate | cytosol | - | WP_014561541.1 | -
ACPPAT161: Acyl-(acyl carrier protein):phosphate acyltransferase (C16:1) | H+ + Cis-hexadec-9-enoyl-[acyl-carrier protein] (n-C16:1) + Phosphate => Acyl carrier protein + Hexadecanoyl-phosphate (n-C16:1) | cytosol | - | WP_014560848.1 | -
APG3PAT161: Acyl-phosphate:glycerol-3-phosphate acyltransferase (C16:1) | Glycerol 3-phosphate + Hexadecanoyl-phosphate (n-C16:1) => 1-hexadec-9-enoyl-sn-glycerol 3-phosphate + H+ + Phosphate | cytosol | - | WP_014561934.1 | -
AGPAT161: 1-hexadec-7-enoyl-sn-glycerol 3-phosphate O-acyltransferase (n-C16:1) | 1-hexadec-9-enoyl-sn-glycerol 3-phosphate + Cis-hexadec-9-enoyl-[acyl-carrier protein] (n-C16:1) => Acyl carrier protein + 1,2-dihexadec-9-enoyl-sn-glycerol 3-phosphate | cytosol | 2.3.1.51 | WP_083832050.1 | -
DASYN161: CDP-diacylglycerol synthetase (n-C16:1) | CTP + H+ + 1,2-dihexadec-9-enoyl-sn-glycerol 3-phosphate => CDP-1,2-dihexadec-9-enoylglycerol + Diphosphate | cytosol | 2.7.7.41 | WP_014559492.1 or WP_014560364.1 | -
PGSA161: Phosphatidylglycerol synthase (n-C16:1) | CDP-1,2-dihexadec-9-enoylglycerol + Glycerol 3-phosphate => CMP + H+ + Phosphatidylglycerophosphate (dihexadec-9-enoyl, n-C16:1) | cytosol | 2.7.8.5 | WP_014560192.1 | -
PSSA161: Phosphatidylserine syntase (n-C16:1) | CDP-1,2-dihexadec-9-enoylglycerol + L-Serine => CMP + H+ + Phosphatidylserine (dihexadec-9-enoyl, n-C16:1) | cytosol | 2.7.8.8 | WP_014560949.1 | -
PSD161: Phosphatidylserine decarboxylase (n-C16:1) | H+ + Phosphatidylserine (dihexadec-9-enoyl, n-C16:1) => CO2 + Phosphatidylethanolamine (dihexadec-9enoyl, n-C16:1) | cytosol | 4.1.1.65 | WP_014560948.1 | -
APH161: Acylphosphatase (C16:1) | H2O + Hexadecanoyl-phosphate (n-C16:1) => 2 H+ + Hexadecenoate (n-C16:1) + Phosphate | cytosol | - | WP_014561115.1 | -
2AGPEAT161: 2-acyl-glycerophospho-ethanolamine acyltransferase (n-C16:1) | 2-Acyl-sn-glycero-3-phosphoethanolamine (n-C16:1) + ATP + Hexadecenoate (n-C16:1) => AMP + Phosphatidylethanolamine (dihexadec-9enoyl, n-C16:1) + Diphosphate | cytosol | - | WP_014561541.1 | -
2AGPGAT161: 2-acyl-glycerophospho-glycerol acyltransferase (n-C16:1) | 2-Acyl-sn-glycero-3-phosphoglycerol (n-C16:1) + ATP + Hexadecenoate (n-C16:1) => AMP + Phosphatidylglycerol (dihexadec-9-enoyl, n-C16:1) + Diphosphate | cytosol | - | WP_014561541.1 | -
ACPPAT180: Acyl-(acyl carrier protein):phosphate acyltransferase (C18:0) | H+ + Octadecanoyl-ACP (n-C18:0ACP) + Phosphate => Acyl carrier protein + Octadecanoyl-phosphate (n-C18:0) | cytosol | - | WP_014560848.1 | -
APG3PAT180: Acyl-phosphate:glycerol-3-phosphate acyltransferase (C18:0) | Glycerol 3-phosphate + Octadecanoyl-phosphate (n-C18:0) => 1-octadecanoyl-sn-glycerol 3-phosphate + H+ + Phosphate | cytosol | - | WP_014561934.1 | -
AGPAT180: 1-octadecanoyl-sn-glycerol 3-phosphate O-acyltransferase (n-C18:0) | 1-octadecanoyl-sn-glycerol 3-phosphate + Octadecanoyl-ACP (n-C18:0ACP) => Acyl carrier protein + 1,2-dioctadecanoyl-sn-glycerol 3-phosphate | cytosol | 2.3.1.51 | WP_083832050.1 | -
DASYN180: CDP-diacylglycerol synthetase (n-C18:0) | CTP + H+ + 1,2-dioctadecanoyl-sn-glycerol 3-phosphate => CDP-1,2-dioctadecanoylglycerol + Diphosphate | cytosol | 2.7.7.41 | WP_014559492.1 or WP_014560364.1 | -
PGSA180: Phosphatidylglycerol synthase (n-C18:0) | CDP-1,2-dioctadecanoylglycerol + Glycerol 3-phosphate => CMP + H+ + Phosphatidylglycerophosphate (dioctadecanoyl, n-C18:0) | cytosol | 2.7.8.5 | WP_014560192.1 | -
PGPP180: Phosphatidylglycerol phosphate phosphatase (n-C18:0) | H2O + Phosphatidylglycerophosphate (dioctadecanoyl, n-C18:0) => Phosphatidylglycerol (dioctadecanoyl, n-C18:0) + Phosphate | cytosol | 3.1.3.27 | WP_014560193.1 | -
PSSA180: Phosphatidylserine syntase (n-C18:0) | CDP-1,2-dioctadecanoylglycerol + L-Serine => CMP + H+ + Phosphatidylserine (dioctadecanoyl, n-C18:0) | cytosol | 2.7.8.8 | WP_014560949.1 | -
PSD180: Phosphatidylserine decarboxylase (n-C18:0) | H+ + Phosphatidylserine (dioctadecanoyl, n-C18:0) => CO2 + Phosphatidylethanolamine (dioctadecanoyl, n-C18:0) | cytosol | 4.1.1.65 | WP_014560948.1 | -
APH180: Acylphosphatase (C18:0) | H2O + Octadecanoyl-phosphate (n-C18:0) => 2 H+ + Octadecanoate (n-C18:0) + Phosphate | cytosol | - | WP_014561115.1 | -
2AGPEAT180: 2-acyl-glycerophospho-ethanolamine acyltransferase (n-C18:0) | 2-Acyl-sn-glycero-3-phosphoethanolamine (n-C18:0) + ATP + Octadecanoate (n-C18:0) => AMP + Phosphatidylethanolamine (dioctadecanoyl, n-C18:0) + Diphosphate | cytosol | 2.3.1.40 | WP_014561541.1 | -
2AGPGAT180: 2-acyl-glycerophospho-glycerol acyltransferase (n-C18:0) | 2-Acyl-sn-glycero-3-phosphoglycerol (n-C18:0) + ATP + Octadecanoate (n-C18:0) => AMP + Phosphatidylglycerol (dioctadecanoyl, n-C18:0) + Diphosphate | cytosol | - | WP_014561541.1 | -
ACPPAT181: Acyl-(acyl carrier protein):phosphate acyltransferase (C18:1) | H+ + Cis-octadec-11-enoyl-[acyl-carrier protein] (n-C18:1) + Phosphate => Acyl carrier protein + Octadecanoyl-phosphate (n-C18:1) | cytosol | - | WP_014560848.1 | -
APG3PAT181: Acyl-phosphate:glycerol-3-phosphate acyltransferase (C18:1) | Glycerol 3-phosphate + Octadecanoyl-phosphate (n-C18:1) => 1-octadec-11-enoyl-sn-glycerol 3-phosphate + H+ + Phosphate | cytosol | - | WP_014561934.1 | -
AGPAT181: 1-octadec-7-enoyl-sn-glycerol 3-phosphate O-acyltransferase (n-C18:1) | 1-octadec-11-enoyl-sn-glycerol 3-phosphate + Cis-octadec-11-enoyl-[acyl-carrier protein] (n-C18:1) => Acyl carrier protein + 1,2-dioctadec-11-enoyl-sn-glycerol 3-phosphate | cytosol | 2.3.1.51 | WP_083832050.1 | -
DASYN181: CDP-diacylglycerol synthetase (n-C18:1) | CTP + H+ + 1,2-dioctadec-11-enoyl-sn-glycerol 3-phosphate => CDP-1,2-dioctadec-11-enoylglycerol + Diphosphate | cytosol | 2.7.7.41 | WP_014559492.1 or WP_014560364.1 | -
PGSA181: Phosphatidylglycerol synthase (n-C18:1) | CDP-1,2-dioctadec-11-enoylglycerol + Glycerol 3-phosphate => CMP + H+ + Phosphatidylglycerophosphate (dioctadec-11-enoyl, n-C18:1) | cytosol | 2.7.8.5 | WP_014560192.1 | -
PGPP181: Phosphatidylglycerol phosphate phosphatase (n-C18:1) | H2O + Phosphatidylglycerophosphate (dioctadec-11-enoyl, n-C18:1) => Phosphatidylglycerol (dioctadec-11-enoyl, n-C18:1) + Phosphate | cytosol | 3.1.3.27 | WP_014560193.1 | -
PSSA181: Phosphatidylserine syntase (n-C18:1) | CDP-1,2-dioctadec-11-enoylglycerol + L-Serine => CMP + H+ + Phosphatidylserine (dioctadec-11-enoyl, n-C18:1) | cytosol | 2.7.8.8 | WP_014560949.1 | -
PSD181: Phosphatidylserine decarboxylase (n-C18:1) | H+ + Phosphatidylserine (dioctadec-11-enoyl, n-C18:1) => CO2 + Phosphatidylethanolamine (dioctadec-11-enoyl, n-C18:1) | cytosol | 4.1.1.65 | WP_014560948.1 | -
APH181: Acylphosphatase (C18:1) | H2O + Octadecanoyl-phosphate (n-C18:1) => 2 H+ + Octadecenoate (n-C18:1) + Phosphate | cytosol | - | WP_014561115.1 | -
2AGPEAT181: 2-acyl-glycerophospho-ethanolamine acyltransferase (n-C18:1) | 2-Acyl-sn-glycero-3-phosphoethanolamine (n-C18:1) + ATP + Octadecenoate (n-C18:1) => AMP + Phosphatidylethanolamine (dioctadec-11-enoyl, n-C18:1) + Diphosphate | cytosol | - | WP_014561541.1 | -
2AGPGAT181: 2-acyl-glycerophospho-glycerol acyltransferase (n-C18:1) | 2-Acyl-sn-glycero-3-phosphoglycerol (n-C18:1) + ATP + Octadecenoate (n-C18:1) => AMP + Phosphatidylglycerol (dioctadec-11-enoyl, n-C18:1) + Diphosphate | cytosol | - | WP_014561541.1 | -
DAGK120: Diacylglycerol kinase (n-C12:0) | 1,2-Diacyl-sn-glycerol (didodecanoyl, n-C12:0) + ATP => ADP + H+ + 1,2-didodecanoyl-sn-glycerol 3-phosphate | cytosol | - | - | -
DAGK140: Diacylglycerol kinase (n-C14:0) | 1,2-Diacyl-sn-glycerol (ditetradecanoyl, n-C14:0) + ATP => ADP + H+ + 1,2-ditetradecanoyl-sn-glycerol 3-phosphate | cytosol | - | - | -
DAGK141: Diacylglycerol kinase (n-C14:1) | 1,2-Diacyl-sn-glycerol (ditetradec-7-enoyl, n-C14:1) + ATP => ADP + H+ + 1,2-ditetradec-7-enoyl-sn-glycerol 3-phosphate | cytosol | - | - | -
DAGK160: Diacylglycerol kinase (n-C16:0) | 1,2-Diacyl-sn-glycerol (dihexadecanoyl, n-C16:0) + ATP => ADP + H+ + 1,2-dihexadecanoyl-sn-glycerol 3-phosphate | cytosol | 2.7.1.107 | - | -
DAGK161: Diacylglycerol kinase (n-C16:1) | 1,2-Diacyl-sn-glycerol (dihexadec-9-enoyl, n-C16:1) + ATP => ADP + H+ + 1,2-dihexadec-9-enoyl-sn-glycerol 3-phosphate | cytosol | - | - | -
DAGK180: Diacylglycerol kinase (n-C18:0) | 1,2-Diacyl-sn-glycerol (dioctadecanoyl, n-C18:0) + ATP => ADP + H+ + 1,2-dioctadecanoyl-sn-glycerol 3-phosphate | cytosol | - | - | -
DAGK181: Diacylglycerol kinase (n-C18:1) | 1,2-Diacyl-sn-glycerol (dioctadec-11-enoyl, n-C18:1) + ATP => ADP + H+ + 1,2-dioctadec-11-enoyl-sn-glycerol 3-phosphate | cytosol | - | - | -
LPLIPAL2E120: Lysophospholipase L2 (2-acylglycerophosphoethanolamine, n-C12:0) | 2-Acyl-sn-glycero-3-phosphoethanolamine (n-C12:0) + H2O => Dodecanoate (n-C12:0) + Sn-Glycero-3-phosphoethanolamine + H+ | cytosol | - | - | -
GPDDA2: Glycerophosphodiester phosphodiesterase (Glycerophosphoethanolamine) | Sn-Glycero-3-phosphoethanolamine + H2O => Ethanolamine + Glycerol 3-phosphate + H+ | cytosol | 3.1.4.46 | WP_014561692.1 | -
G3PAT120: Glycerol-3-phosphate acyltransferase (C12:0) | Dodecanoyl-ACP (n-C12:0ACP) + Glycerol 3-phosphate => 1-dodecanoyl-sn-glycerol 3-phosphate + Acyl carrier protein | cytosol | 2.3.1.15 | WP_014560848.1 | -
G3PAT140: Glycerol-3-phosphate acyltransferase (C14:0) | Glycerol 3-phosphate + Myristoyl-ACP (n-C14:0ACP) => 1-tetradecanoyl-sn-glycerol 3-phosphate + Acyl carrier protein | cytosol | 2.3.1.15 | WP_014560848.1 | -
G3PAT160: Glycerol-3-phosphate acyltransferase (C16:0) | Glycerol 3-phosphate + Palmitoyl-ACP (n-C16:0ACP) => 1-hexadecanoyl-sn-glycerol 3-phosphate + Acyl carrier protein | cytosol | 2.3.1.15 | WP_014560347.1 or WP_014560848.1 | -
G3PAT161: Glycerol-3-phosphate acyltransferase (C16:1) | Glycerol 3-phosphate + Cis-hexadec-9-enoyl-[acyl-carrier protein] (n-C16:1) => 1-hexadec-9-enoyl-sn-glycerol 3-phosphate + Acyl carrier protein | cytosol | 2.3.1.15 | WP_014560347.1 or WP_014560848.1 | -
G3PAT180: Glycerol-3-phosphate acyltransferase (C18:0) | Glycerol 3-phosphate + Octadecanoyl-ACP (n-C18:0ACP) => 1-octadecanoyl-sn-glycerol 3-phosphate + Acyl carrier protein | cytosol | 2.3.1.15 | WP_014560347.1 or WP_014560848.1 | -
G3PAT181: Glycerol-3-phosphate acyltransferase (C18:1) | Glycerol 3-phosphate + Cis-octadec-11-enoyl-[acyl-carrier protein] (n-C18:1) => 1-octadec-11-enoyl-sn-glycerol 3-phosphate + Acyl carrier protein | cytosol | 2.3.1.15 | WP_014560347.1 or WP_014560848.1 | -
G3PD1: Glycerol-3-phosphate dehydrogenase (NAD) | Glycerol 3-phosphate + Nicotinamide adenine dinucleotide <=> Dihydroxyacetone phosphate + H+ + Nicotinamide adenine dinucleotide - reduced | cytosol | 1.1.1.94 | WP_014561511.1 or WP_014561933.1 | -
LPLIPAL2E140: Lysophospholipase L2 (2-acylglycerophosphoethanolamine, n-C14:0) | 2-Acyl-sn-glycero-3-phosphoethanolamine (n-C14:0) + H2O => Sn-Glycero-3-phosphoethanolamine + H+ + Tetradecanoate (n-C14:0) | cytosol | - | - | -
LPLIPAL2E141: Lysophospholipase L2 (2-acylglycerophosphoethanolamine, n-C14:1) | 2-Acyl-sn-glycero-3-phosphoethanolamine (n-C14:1) + H2O => Sn-Glycero-3-phosphoethanolamine + H+ + Tetradecenoate (n-C14:1) | cytosol | - | - | -
LPLIPAL2E161: Lysophospholipase L2 (2-acylglycerophosphoethanolamine, n-C16:1) | 2-Acyl-sn-glycero-3-phosphoethanolamine (n-C16:1) + H2O => Sn-Glycero-3-phosphoethanolamine + H+ + Hexadecenoate (n-C16:1) | cytosol | - | - | -
LPLIPAL2G120: Lysophospholipase L2 (2-acylglycerophosphoglycerol, n-C12:0) | 2-Acyl-sn-glycero-3-phosphoglycerol (n-C12:0) + H2O => Dodecanoate (n-C12:0) + Glycerophosphoglycerol + H+ | cytosol | - | - | -
GPDDA4: Glycerophosphodiester phosphodiesterase (Glycerophosphoglycerol) | Glycerophosphoglycerol + H2O => Glycerol + Glycerol 3-phosphate + H+ | cytosol | 3.1.4.46 | WP_014561692.1 | -
LPLIPAL2G180: Lysophospholipase L2 (2-acylglycerophosphoglycerol, n-C18:0) | 2-Acyl-sn-glycero-3-phosphoglycerol (n-C18:0) + H2O => Glycerophosphoglycerol + H+ + Octadecanoate (n-C18:0) | cytosol | - | - | -
LPLIPAL2G181: Lysophospholipase L2 (2-acylglycerophosphoglycerol, n-C18:1) | 2-Acyl-sn-glycero-3-phosphoglycerol (n-C18:1) + H2O => Glycerophosphoglycerol + H+ + Octadecenoate (n-C18:1) | cytosol | - | - | -
PAPA120pp: Phosphatidate phosphatase (periplasmic, n-C12:0) | H2O + 1,2-didodecanoyl-sn-glycerol 3-phosphate => 1,2-Diacyl-sn-glycerol (didodecanoyl, n-C12:0) + Phosphate | periplasm | - | - | -
PAPA140pp: Phosphatidate phosphatase (periplasmic, n-C14:0) | H2O + 1,2-ditetradecanoyl-sn-glycerol 3-phosphate => 1,2-Diacyl-sn-glycerol (ditetradecanoyl, n-C14:0) + Phosphate | periplasm | - | - | -
PAPA141pp: Phosphatidate phosphatase (periplasmic, n-C14:1) | H2O + 1,2-ditetradec-7-enoyl-sn-glycerol 3-phosphate => 1,2-Diacyl-sn-glycerol (ditetradec-7-enoyl, n-C14:1) + Phosphate | periplasm | - | - | -
PAPA160pp: Phosphatidate phosphatase (periplasmic, n-C16:0) | H2O + 1,2-dihexadecanoyl-sn-glycerol 3-phosphate => 1,2-Diacyl-sn-glycerol (dihexadecanoyl, n-C16:0) + Phosphate | periplasm | 3.1.3.4 | - | -
PAPA161pp: Phosphatidate phosphatase (periplasmic, n-C16:1) | H2O + 1,2-dihexadec-9-enoyl-sn-glycerol 3-phosphate => 1,2-Diacyl-sn-glycerol (dihexadec-9-enoyl, n-C16:1) + Phosphate | periplasm | - | - | -
PAPA180pp: Phosphatidate phosphatase (periplasmic, n-C18:0) | H2O + 1,2-dioctadecanoyl-sn-glycerol 3-phosphate => 1,2-Diacyl-sn-glycerol (dioctadecanoyl, n-C18:0) + Phosphate | periplasm | - | - | -
PAPA181pp: Phosphatidate phosphatase (periplasmic, n-C18:1) | H2O + 1,2-dioctadec-11-enoyl-sn-glycerol 3-phosphate => 1,2-Diacyl-sn-glycerol (dioctadec-11-enoyl, n-C18:1) + Phosphate | periplasm | - | - | -
PGPP120pp: Phosphatidylglycerol phosphate phosphatase (periplasm, n-C14:0) | H2O + Phosphatidylglycerophosphate (didodecanoyl, n-C12:0) => Phosphatidylglycerol (didodecanoyl, n-C12:0) + Phosphate | periplasm | 3.1.3.27 | WP_014560193.1 | -
PLIPA1G120pp: Phospholipase A1 (phosphatidylglycerol, n-C12:0) (periplasm) | H2O + Phosphatidylglycerol (didodecanoyl, n-C12:0) => 2-Acyl-sn-glycero-3-phosphoglycerol (n-C12:0) + Dodecanoate (n-C12:0) + H+ | periplasm | - | - | -
PGPP140pp: Phosphatidylglycerol phosphate phosphatase (periplasm, n-C14:0) | H2O + Phosphatidylglycerophosphate (ditetradecanoyl, n-C14:0) => Phosphatidylglycerol (ditetradecanoyl, n-C14:0) + Phosphate | periplasm | - | WP_014560193.1 | -
PLIPA1G140pp: Phospholipase A1 (phosphatidylglycerol, n-C14:0) (periplasm) | H2O + Phosphatidylglycerol (ditetradecanoyl, n-C14:0) => 2-Acyl-sn-glycero-3-phosphoglycerol (n-C14:0) + H+ + Tetradecanoate (n-C14:0) | periplasm | - | - | -
PLIPA2G140pp: Phospholipase A2 (phosphatidylglycerol, n-C14:0) (periplasm) | H2O + Phosphatidylglycerol (ditetradecanoyl, n-C14:0) => 1-Acyl-sn-glycero-3-phosphoglycerol (n-C14:0) + H+ + Tetradecanoate (n-C14:0) | periplasm | - | - | -
LPLIPAL1G140pp: Lysophospholipase L1 (2-acylglycerophosphoglycerol, n-C14:0) (periplasm) | 1-Acyl-sn-glycero-3-phosphoglycerol (n-C14:0) + H2O => Glycerophosphoglycerol + H+ + Tetradecanoate (n-C14:0) | periplasm | - | - | -
PGPP141pp: Phosphatidylglycerol phosphate phosphatase (periplasm, n-C14:1) | H2O + Phosphatidylglycerophosphate (ditetradec-7-enoyl, n-C14:1) => Phosphatidylglycerol (ditetradec-7-enoyl, n-C14:1) + Phosphate | periplasm | - | WP_014560193.1 | -
PLIPA1G141pp: Phospholipase A1 (phosphatidylglycerol, n-C14:1) (periplasm) | H2O + Phosphatidylglycerol (ditetradec-7-enoyl, n-C14:1) => 2-Acyl-sn-glycero-3-phosphoglycerol (n-C14:1) + H+ + Tetradecenoate (n-C14:1) | periplasm | - | - | -
PLIPA2G141pp: Phospholipase A2 (phosphatidylglycerol, n-C14:1) (periplasm) | H2O + Phosphatidylglycerol (ditetradec-7-enoyl, n-C14:1) => 1-Acyl-sn-glycero-3-phosphoglycerol (n-C14:1) + H+ + Tetradecenoate (n-C14:1) | periplasm | - | - | -
LPLIPAL1G141pp: Lysophospholipase L1 (2-acylglycerophosphoglycerol, n-C14:1) (periplasm) | 1-Acyl-sn-glycero-3-phosphoglycerol (n-C14:1) + H2O => Glycerophosphoglycerol + H+ + Tetradecenoate (n-C14:1) | periplasm | - | - | -
PGPP160pp: Phosphatidylglycerol phosphate phosphatase (periplasm, n-C16:0) | H2O + Phosphatidylglycerophosphate (dihexadecanoyl, n-C16:0) => Phosphatidylglycerol (dihexadecanoyl, n-C16:0) + Phosphate | periplasm | 3.1.3.27 | WP_014560193.1 | -
PLIPA1G160pp: Phospholipase A1 (phosphatidylglycerol, n-C16:0) (periplasm) | H2O + Phosphatidylglycerol (dihexadecanoyl, n-C16:0) => 2-Acyl-sn-glycero-3-phosphoglycerol (n-C16:0) + H+ + Hexadecanoate (n-C16:0) | periplasm | - | - | -
PLIPA2G160pp: Phospholipase A2 (phosphatidylglycerol, n-C16:0) (periplasm) | H2O + Phosphatidylglycerol (dihexadecanoyl, n-C16:0) => 1-Acyl-sn-glycero-3-phosphoglycerol (n-C16:0) + H+ + Hexadecanoate (n-C16:0) | periplasm | - | - | -
LPLIPAL1G160pp: Lysophospholipase L1 (2-acylglycerophosphoglycerol, n-C16:0) (periplasm) | 1-Acyl-sn-glycero-3-phosphoglycerol (n-C16:0) + H2O => Glycerophosphoglycerol + H+ + Hexadecanoate (n-C16:0) | periplasm | - | - | -
PGPP161pp: Phosphatidylglycerol phosphate phosphatase (periplasm, n-C16:1) | H2O + Phosphatidylglycerophosphate (dihexadec-9-enoyl, n-C16:1) => Phosphatidylglycerol (dihexadec-9-enoyl, n-C16:1) + Phosphate | periplasm | 3.1.3.27 | WP_014560193.1 | -
PLIPA1G161pp: Phospholipase A1 (phosphatidylglycerol, n-C16:1) (periplasm) | H2O + Phosphatidylglycerol (dihexadec-9-enoyl, n-C16:1) => 2-Acyl-sn-glycero-3-phosphoglycerol (n-C16:1) + H+ + Hexadecenoate (n-C16:1) | periplasm | - | - | -
PLIPA2G161pp: Phospholipase A2 (phosphatidylglycerol, n-C16:1) (periplasm) | H2O + Phosphatidylglycerol (dihexadec-9-enoyl, n-C16:1) => 1-Acyl-sn-glycero-3-phosphoglycerol (n-C16:1) + H+ + Hexadecenoate (n-C16:1) | periplasm | - | - | -
LPLIPAL1G161pp: Lysophospholipase L1 (2-acylglycerophosphoglycerol, n-C16:1) (periplasm) | 1-Acyl-sn-glycero-3-phosphoglycerol (n-C16:1) + H2O => Glycerophosphoglycerol + H+ + Hexadecenoate (n-C16:1) | periplasm | - | - | -
PGPP180pp: Phosphatidylglycerol phosphate phosphatase (periplasm, n-C18:0) | H2O + Phosphatidylglycerophosphate (dioctadecanoyl, n-C18:0) => Phosphatidylglycerol (dioctadecanoyl, n-C18:0) + Phosphate | periplasm | 3.1.3.27 | WP_014560193.1 | -
PLIPA1G180pp: Phospholipase A1 (phosphatidylglycerol, n-C18:0) (periplasm) | H2O + Phosphatidylglycerol (dioctadecanoyl, n-C18:0) => 2-Acyl-sn-glycero-3-phosphoglycerol (n-C18:0) + H+ + Octadecanoate (n-C18:0) | periplasm | - | - | -
PGPP181pp: Phosphatidylglycerol phosphate phosphatase (periplasm, n-C18:1) | H2O + Phosphatidylglycerophosphate (dioctadec-11-enoyl, n-C18:1) => Phosphatidylglycerol (dioctadec-11-enoyl, n-C18:1) + Phosphate | periplasm | 3.1.3.27 | WP_014560193.1 | -
PLIPA1G181pp: Phospholipase A1 (phosphatidylglycerol, n-C18:1) (periplasm) | H2O + Phosphatidylglycerol (dioctadec-11-enoyl, n-C18:1) => 2-Acyl-sn-glycero-3-phosphoglycerol (n-C18:1) + H+ + Octadecenoate (n-C18:1) | periplasm | - | - | -
PLIPA1E120pp: Phospholipase A1 (phosphatidylethanolamine, n-C12:0) (periplasm) | H2O + Phosphatidylethanolamine (didodecanoyl, n-C12:0) => 2-Acyl-sn-glycero-3-phosphoethanolamine (n-C12:0) + Dodecanoate (n-C12:0) + H+ | periplasm | - | - | -
PLIPA1E140pp: Phospholipase A1 (phosphatidylethanolamine, n-C14:0) (periplasm) | H2O + Phosphatidylethanolamine (ditetradecanoyl, n-C14:0) => 2-Acyl-sn-glycero-3-phosphoethanolamine (n-C14:0) + H+ + Tetradecanoate (n-C14:0) | periplasm | - | - | -
PLIPA1E141pp: Phospholipase A1 (phosphatidylethanolamine, n-C14:1) (periplasm) | H2O + Phosphatidylethanolamine (ditetradec-7-enoyl, n-C14:1) => 2-Acyl-sn-glycero-3-phosphoethanolamine (n-C14:1) + H+ + Tetradecenoate (n-C14:1) | periplasm | - | - | -
PLIPA1E161pp: Phospholipase A1 (phosphatidylethanolamine, n-C16:1) (periplasm) | H2O + Phosphatidylethanolamine (dihexadec-9enoyl, n-C16:1) => 2-Acyl-sn-glycero-3-phosphoethanolamine (n-C16:1) + H+ + Hexadecenoate (n-C16:1) | periplasm | - | - | -
PLIPA1E181pp: Phospholipase A1 (phosphatidylethanolamine, n-C18:1) (periplasm) | H2O + Phosphatidylethanolamine (dioctadec-11-enoyl, n-C18:1) => 2-Acyl-sn-glycero-3-phosphoethanolamine (n-C18:1) + H+ + Octadecenoate (n-C18:1) | periplasm | - | - | -
PLIPA2E160pp: Phospholipase A2 (phosphatidylethanolamine, n-C16:0) (periplasm) | H2O + Phosphatidylethanolamine (dihexadecanoyl, n-C16:0) => 1-Acyl-sn-glycero-3-phosphoethanolamine (n-C16:0) + H+ + Hexadecanoate (n-C16:0) | periplasm | - | - | -
LPLIPAL1E160pp: Lysophospholipase L1 (2-acylglycerophosphoethanolamine, n-C16:0) (periplasm) | 1-Acyl-sn-glycero-3-phosphoethanolamine (n-C16:0) + H2O => Sn-Glycero-3-phosphoethanolamine + H+ + Hexadecanoate (n-C16:0) | periplasm | - | - | -
PLIPA2E180pp: Phospholipase A2 (phosphatidylethanolamine, n-C18:0) (periplasm) | H2O + Phosphatidylethanolamine (dioctadecanoyl, n-C18:0) => 1-Acyl-sn-glycero-3-phosphoethanolamine (n-C18:0) + H+ + Octadecanoate (n-C18:0) | periplasm | - | - | -
LPLIPAL1E180pp: Lysophospholipase L1 (2-acylglycerophosphoethanolamine, n-C18:0) (periplasm) | 1-Acyl-sn-glycero-3-phosphoethanolamine (n-C18:0) + H2O => Sn-Glycero-3-phosphoethanolamine + H+ + Octadecanoate (n-C18:0) | periplasm | - | - | -

Genes: WP_014561541.1, WP_014560848.1, WP_083832050.1, WP_014561934.1, WP_014561115.1, WP_014559492.1, WP_014560364.1, WP_014560347.1, WP_014561511.1, WP_014561933.1, WP_014561692.1, WP_014560193.1, WP_014560192.1, WP_041294104.1, WP_014560948.1, WP_014560949.1